Organism: Triticum dicoccoides
Source: MapMan bin assignment (PLAZA 5.0)

Genes assigned to this bin (7):
LOC119270674, LOC119282643, LOC119303569, LOC119312228, LOC119361955, TRIDC4BG058710, TRIDC7AG011620

MapMan bin: Secondary metabolism > terpenoids > mevalonate pathway > mevalonate diphosphate decarboxylase
Identifier: 9.1.1.6
Parent bin: Secondary metabolism > terpenoids > mevalonate pathway
